Organism: Tripterygium wilfordii
Source: MapMan bin assignment (PLAZA 5.0)

Genes assigned to this bin (4):
TWI23G0713, TWI74G1056, TWI36G0034, TWI75G1144

MapMan bin: Vesicle trafficking > post-Golgi trafficking > coat protein recruiting > ARF-GTPase activation > class I ARF-GAP protein
Identifier: 22.3.2.3.1
Parent bin: Vesicle trafficking > post-Golgi trafficking > coat protein recruiting > ARF-GTPase activation
